MapMan bin: Lipid metabolism > lipid trafficking
Species: Sequoiadendron giganteum
Database: MapMan bin assignment (PLAZA 5.0)
Identifier: 5.8
Parent bin: Lipid metabolism
Child terms with annotated genes: Lipid metabolism > lipid trafficking > endoplasmic reticulum-plasma membrane lipid transfer (4); Lipid metabolism > lipid trafficking > endoplasmic reticulum-plastid lipid transfer (21); Lipid metabolism > lipid trafficking > fatty acid export protein (FAX) (3); Lipid metabolism > lipid trafficking > peroxisomal fatty acid transporter (PXA1) (2)

Lipid metabolism > lipid trafficking > endoplasmic reticulum-plasma membrane lipid transfer (4):
SEGI_05108, SEGI_18806, SEGI_20361, SEGI_40913

Lipid metabolism > lipid trafficking > endoplasmic reticulum-plastid lipid transfer (21):
SEGI_01906, SEGI_03152, SEGI_03337, SEGI_03837, SEGI_04192, SEGI_07062, SEGI_07155, SEGI_07635, SEGI_10035, SEGI_13619, SEGI_15879, SEGI_17332, SEGI_19525, SEGI_20732, SEGI_24630, SEGI_27378, SEGI_28753, SEGI_30969, SEGI_32001, SEGI_33204, SEGI_35077

Lipid metabolism > lipid trafficking > fatty acid export protein (FAX) (3):
SEGI_23067, SEGI_26247, SEGI_26950

Lipid metabolism > lipid trafficking > peroxisomal fatty acid transporter (PXA1) (2):
SEGI_14643, SEGI_16561
